# Photosynthesis > photophosphorylation > ATP synthase complex > peripheral CF1 subcomplex > subunit beta

Organism: Helianthus annuus
Source: MapMan bin assignment (PLAZA 5.0)

Genes assigned to this bin (9):
HanXRQChr10g0283511, HanXRQChr08g0210321, HanXRQCPg0580001, HanXRQChr01g0020391, HanXRQChr02g0044931, HanXRQChr00c0702g0576851, HanXRQChr10g0289231, HanXRQChr00c0759g0577211, HanXRQChr11g0326791

Identifier: 1.1.9.2.2
Parent bin: Photosynthesis > photophosphorylation > ATP synthase complex > peripheral CF1 subcomplex
